Tetrahydrofolate biosynthesis in Strawberry lethal yellows phytoplasma (CPA) str. NZSb11

Class: Cofactor biosynthesis. Proteins placed by automatic annotation (unreviewed entries).

Other members. Genes: dfrA (SLY_0093, R4RZR3)
